Bacillus sp. TK-2

Carbohydrate-active enzymes of this genome, by CAZy family (locus or protein name [GenBank protein]).
Taxonomy ID: 2801342
Lineage: cellular organisms; Bacteria; Bacillati; Bacillota; Bacilli; Caryophanales; Bacillaceae; Bacillus; unclassified Bacillus (in: firmicutes)
Glycoside Hydrolases (GH) in 31 proteins; GlycosylTransferases (GT) in 51 proteins; Carbohydrate Esterases (CE) in 12 proteins; Auxiliary Activitys (AA) in 2 proteins; Carbohydrate-Binding Modules (CBM) in 14 proteins

GH1 (1): JI729_18410 [QQP78215.1]
GH4 (1): JI729_25585 (CelF) [QQP79557.1]
GH5 (1): JI729_17210 (fragment) [QQP82423.1]
GH8 (1): JI729_12715 [QQP82155.1]
GH13 (5): JI729_01130 [QQP80013.1]; JI729_05125 [QQP82345.1]; JI729_02205 (TreC) [QQP80203.1]; JI729_19780 (MalL) [QQP78474.1]; JI729_16920 (AmyS) [QQP77930.1]
GH18 (1): JI729_18230 [QQP78180.1]
GH18+CBM2 (1): JI729_01205 [QQP80027.1]
GH18+CE4+GT2 (1): JI729_16635 [QQP82414.1]
GH23 (3): JI729_07535 [QQP81187.1]; JI729_11655 [QQP81966.1]; JI729_18090 [QQP82425.1]
GH25 (5): JI729_12420 [QQP82100.1]; JI729_13420 [QQP82287.1]; JI729_10495 [QQP81753.1]; JI729_16720 [QQP77892.1]; JI729_17995 [QQP78136.1]
GH32 (1): JI729_02915 (ScrB) [QQP80316.1]
GH73 (2): JI729_03560 [QQP80441.1]; JI729_11670 [QQP81969.1]
GH113 (1): JI729_15670 [QQP77708.1]
GH126 (1): JI729_25645 [QQP79569.1]
GHnc (1): JI729_08670 [QQP81407.1]
GT1 (3): JI729_12520 [QQP82119.1]; JI729_09160 [QQP81499.1]; JI729_13295 [QQP82264.1]
GT2 (11): JI729_10285 [QQP81713.1]; JI729_25900 [QQP79618.1]; JI729_26680 [QQP79771.1]; JI729_25920 [QQP79621.1]; JI729_26690 [QQP79773.1]; JI729_05380 [QQP80774.1]; JI729_07185 [QQP81121.1]; JI729_25720 [QQP79584.1]; JI729_05360 [QQP80770.1]; JI729_26705 [QQP79776.1]; JI729_16650 [QQP77881.1]
GT2+GT2 (6): JI729_14335 [QQP82396.1]; JI729_08540 [QQP81382.1]; JI729_01490 [QQP82323.1]; JI729_01505 [QQP82324.1]; JI729_14325 [QQP77469.1]; JI729_14340 [QQP77471.1]
GT4 (6): JI729_07190 [QQP81122.1]; JI729_06915 (BshA) [QQP81071.1]; JI729_26650 [QQP79765.1]; JI729_25905 [QQP79619.1]; JI729_25910 [QQP79620.1]; JI729_23465 [QQP79182.1]
GT4+GT2 (1): JI729_00640 [QQP79923.1]
GT5 (1): JI729_23995 (GlgA) [QQP79282.1]
GT26 (2): JI729_26645 [QQP79764.1]; JI729_13665 [QQP77341.1]
GT28 (4): JI729_01525 [QQP80088.1]; JI729_18350 [QQP78204.1]; JI729_20975 (MurG) [QQP78699.1]; JI729_19250 (MurG) [QQP78373.1]
GT35 (1): JI729_23990 (GlgP) [QQP79281.1]
GT51 (6): JI729_06515 [QQP80994.1]; JI729_10555 [QQP81764.1]; JI729_06985 [QQP81085.1]; JI729_04680 [QQP80641.1]; JI729_01770 [QQP80119.1]; JI729_26425 [QQP79720.1]
GT102 (1): JI729_10290 [QQP81714.1]
GT119 (5): JI729_19255 (SpovE) [QQP78374.1]; JI729_19440 [QQP78407.1]; JI729_20505 [QQP78614.1]; JI729_05355 [QQP80769.1]; JI729_04540 [QQP80613.1]
GT121 (1): JI729_07180 [QQP81120.1]
GTnc+GTnc (1): JI729_17090 [QQP77963.1]
CE4 (9): JI729_08630 [QQP81400.1]; JI729_01400 (PdaA) [QQP80065.1]; JI729_08695 [QQP81412.1]; JI729_08095 [QQP81295.1]; JI729_17685 (PdaB) [QQP78075.1]; JI729_15095 [QQP77607.1]; JI729_25560 [QQP79552.1]; JI729_14005 [QQP77405.1]; JI729_18730 [QQP78271.1]
CE9 (1): JI729_19985 (NagA) [QQP82441.1]
CE14 (1): JI729_06910 (Bshb1) [QQP81070.1]
AA10 (1): JI729_13445 [QQP82292.1]
AA10+CBM5 (1): JI729_13290 [QQP82263.1]
CBM34+GH13 (1): JI729_19775 [QQP78473.1]
CBM41+CBM48+GH13 (1): JI729_12980 (PulA) [QQP82205.1]
CBM48+GH13 (1): JI729_24010 (GlgB) [QQP79285.1]
CBM50 (4): JI729_06670 [QQP81023.1]; JI729_06635 [QQP81017.1]; JI729_21820 (ExsA) [QQP78864.1]; JI729_21985 (SpoviD) [QQP78897.1]
CBM50+CBM50 (1): JI729_18425 [QQP78218.1]
CBM50+CBM50+GH18 (1): JI729_17635 [QQP78065.1]
CBM68+CBM48+GH13 (1): JI729_23190 (PulA) [QQP79129.1]